A KEGG organism pathway
Organism: Chlorella variabilis (Eukaryotes > Plants > Green algae > Trebouxiophyceae)
Projected from a reference pathway through KEGG orthologs, so not all of it need apply to this organism.

## Reaction sequence 1 (genes listed for only part of it)
1) GTP => 2,5-Diamino-6-(5-phospho-D-ribosylamino)pyrimidin-4(3H)-one. GTP + 4 H2O <=> Formate + 2,5-Diamino-6-(5-phospho-D-ribosylamino)pyrimidin-4(3H)-one + 2 Orthophosphate (R00425, EC 3.5.4.25). Catalysed by 3,4-dihydroxy 2-butanone 4-phosphate synthase / GTP cyclohydrolase II: CHLNCDRAFT_24136.
2) 2,5-Diamino-6-(5-phospho-D-ribosylamino)pyrimidin-4(3H)-one => 5-Amino-6-(5'-phosphoribosylamino)uracil. 2,5-Diamino-6-(5-phospho-D-ribosylamino)pyrimidin-4(3H)-one + H2O <=> 5-Amino-6-(5'-phosphoribosylamino)uracil + Ammonia (R03459, EC 3.5.4.26). Catalysed by diaminohydroxyphosphoribosylaminopyrimidine deaminase / 5-amino-6-(5-phosphoribosylamino)uracil reductase: CHLNCDRAFT_24125.
3) 5-Amino-6-(5'-phosphoribosylamino)uracil => 5-Amino-6-(5'-phospho-D-ribitylamino)uracil. 5-Amino-6-(5'-phospho-D-ribitylamino)uracil + NADP+ <=> 5-Amino-6-(5'-phosphoribosylamino)uracil + NADPH + H+ (R03458, EC 1.1.1.193). Catalysed by diaminohydroxyphosphoribosylaminopyrimidine deaminase / 5-amino-6-(5-phosphoribosylamino)uracil reductase: CHLNCDRAFT_24125.
4) 5-Amino-6-(5'-phospho-D-ribitylamino)uracil => 5-Amino-6-(1-D-ribitylamino)uracil. 5-Amino-6-(5'-phospho-D-ribitylamino)uracil + H2O <=> 5-Amino-6-(1-D-ribitylamino)uracil + Orthophosphate (R07280, EC 3.1.3.104). Catalysed by FMN hydrolase / 5-amino-6-(5-phospho-D-ribitylamino)uracil phosphatase: CHLNCDRAFT_52708; 5-amino-6-(5-phospho-D-ribitylamino)uracil phosphatase: CHLNCDRAFT_23377.
5) New starting compound: D-Ribulose 5-phosphate => L-3,4-Dihydroxybutan-2-one 4-phosphate. D-Ribulose 5-phosphate <=> L-3,4-Dihydroxybutan-2-one 4-phosphate + Formate (R07281, EC 4.1.99.12). Catalysed by 3,4-dihydroxy 2-butanone 4-phosphate synthase / GTP cyclohydrolase II: CHLNCDRAFT_24136.
6) 5-Amino-6-(1-D-ribitylamino)uracil + L-3,4-Dihydroxybutan-2-one 4-phosphate => 6,7-Dimethyl-8-(D-ribityl)lumazine. Reaction R04457. No gene is listed for this step.
7) 6,7-Dimethyl-8-(D-ribityl)lumazine => Riboflavin. 2 6,7-Dimethyl-8-(D-ribityl)lumazine <=> Riboflavin + 5-Amino-6-(1-D-ribitylamino)uracil (R00066, EC 2.5.1.9). Catalysed by riboflavin synthase: CHLNCDRAFT_37484.
8) Riboflavin => FMN. ATP + Riboflavin <=> ADP + FMN (R00549, EC 2.7.1.26). Catalysed by riboflavin kinase: CHLNCDRAFT_14012; riboflavin kinase / FMN hydrolase: CHLNCDRAFT_30316.
9) FMN => FAD. Reaction R00161. No gene is listed for this step.

## Further reactions
FMN => Riboflavin. FMN + H2O <=> Riboflavin + Orthophosphate (R00548, EC 3.1.3.102, 3.1.3.2). Catalysed by tartrate-resistant acid phosphatase type 5: CHLNCDRAFT_138537, CHLNCDRAFT_141434, CHLNCDRAFT_141436, CHLNCDRAFT_24571, CHLNCDRAFT_32423, CHLNCDRAFT_55362; FMN hydrolase / 5-amino-6-(5-phospho-D-ribitylamino)uracil phosphatase: CHLNCDRAFT_52708; riboflavin kinase / FMN hydrolase: CHLNCDRAFT_30316.
FAD => FMN. FAD + H2O <=> AMP + FMN (R00160, EC 3.6.1.18). Catalysed by ADP-ribose/FAD diphosphatase: CHLNCDRAFT_18991.
Prenol => Dimethylallyl phosphate. Prenol + ATP <=> Dimethylallyl phosphate + ADP (R12897, EC 2.7.1.-). Catalysed by hydroxyethylthiazole kinase: CHLNCDRAFT_53510.

## Other genes on the map
CHLNCDRAFT_28612: hypothetical protein

This pathway is Riboflavin metabolism - Chlorella variabilis.
KEGG pathway cvr00740
Class: Metabolism > Metabolism of cofactors and vitamins
